Hormone signaling - Cyclopterus lumpus (lumpfish)
KEGG pathway clum04081
Organism: Cyclopterus lumpus (lumpfish) (Eukaryotes > Animals > Fishes > other Teleostei)
Derived from the reference map by orthology, which does not show that the pathway is active here.
Class: Environmental Information Processing > Signaling molecules and interaction

## Interactions and regulation (reference wiring, genes placed by orthology)
* Key: -> activation, -| inhibition, => induced expression, =| repressed expression, --- binding, -+- dissociation, ..> indirect effect, -/- lost interaction, ... state change.
* trh -> trhra/trhr2/117733669 [TRHR]
* trhra/trhr2/117733669 [TRHR] -> gna11b group (gna11b, gnb1b, gnb2, gnb3b, gnb3a, gnb5a, gnb5b, gng2, gng3, gng7, gng8, gng10, gng12b, gng12a, gng13b, gngt1, gngt2b, 117729273 [GNAQ], 117736126 [GNAQ], 117740833 [GNAQ], 117736552 [GNA14], 117729677 [GNA15], 117733203 [GNB1], 117744228 [GNG4], 117729206 [GNG5], si:dkey-204f11.64, 117746007 [GNG5], si:ch211-286b5.5, 117734545 [GNG13])
* gna11b group -> plcb2 group (plcb2, plcb3, 117727266 [PLCB], 117727721 [PLCB], 117743988 [PLCB])
* nppa -> npr1b; npr3
* npr1b -> 3',5'-Cyclic GMP
* 3',5'-Cyclic GMP -> prkg1b group (prkg1b, prkg3, prkg2, 117743960 [PRKG1], 117744101 [PRKG2])
* npr3 -> gnai3 group (gnai3, gnao1b, gnb1b, gnb2, gnb3b, gnb3a, gnb5a, gnb5b, gng2, gng3, gng7, gng8, gng10, gng12b, gng12a, gng13b, gngt1, gngt2b, 117731260 [GNAI], 117732641 [GNAO], 117733203 [GNB1], 117744228 [GNG4], 117729206 [GNG5], si:dkey-204f11.64, 117746007 [GNG5], si:ch211-286b5.5, 117734545 [GNG13])
* gnai3 group -| adcy2a group (adcy2a, adcy3a, adcy5, adcy7, adcy8, adcy9a, 117739285 [ADCY2], 117727465 [ADCY3], si:dkey-206f10.1, 117735526 [ADCY9])
* adcy2a group -> 3',5'-Cyclic AMP
* 3',5'-Cyclic AMP -> prkacab group (prkacab, prkacba, prkacaa, prkacbb)
* Urodilatin -> npr3; npr1b
* ghrh -> ghrhrl
* ghrhrl -> gnas group (gnas, gnb1b, gnb2, gnb3b, gnb3a, gnb5a, gnb5b, gng2, gng3, gng7, gng8, gng10, gng12b, gng12a, gng13b, gngt1, gngt2b, 117731150 [GNAS], 117733203 [GNB1], 117744228 [GNG4], 117729206 [GNG5], si:dkey-204f11.64, 117746007 [GNG5], si:ch211-286b5.5, 117734545 [GNG13])
* gnas group -> adcy2a group
* gnrh2/gnrh3 -> 117725110 [GNRHR]/117751281 [GNRHR]
* 117725110 [GNRHR]/117751281 [GNRHR] -> gna11b group; gnas group
* crhb group (crhb, ucn1, ucn3l, 117746541 [CRH], 117731345 [UCN2_3]) -> crhr1/crhr2
* crhr1/crhr2 -> gna11b group; gnai3 group; gnas group
* sstr1b group (sstr1b, sstr3a, 117735092 [SSTR2], 117749219 [SSTR2]) -> gnai3 group
* nppc/nppcl/nppcl2 -> 117729402 [NPR2]/117740420 [NPR2]/117747915 [NPR2]; npr3
* 117729402 [NPR2]/117740420 [NPR2]/117747915 [NPR2] -> 3',5'-Cyclic GMP
* L-Noradrenaline/L-Adrenaline -> adra1aa/adra1ab/adra1d; adra2a group (adra2a, adra2b, adra2c, adra2db, 117744186 [ADRA2A], 117740647 [ADRA2B], 117728688 [ADRA2C], 117747859 [ADRA2C]); adrb1 group (adrb1, adrb2a, adrb3a, 117743255 [ADRB2])
* adrb1 group -> gnas group; gnai3 group
* adra2a group -> gnai3 group
* adra1aa/adra1ab/adra1d -> gna11b group
* hcrt -> hcrtr2
* hcrtr2 -> gna11b group; gnas group
* prlh2 -> prlhr2a group (prlhr2a, prlh2r, 117740378 [PRLHR], si:dkey-202l22.3)
* prlhr2a group -> gna11b group; gnai3 group
* agt -> agtr1b; 117737526 [AGTR2]
* 117737526 [AGTR2] -> gnai3 group
* gnai3 group -> nos1
* agtr1b -> gna11b group
* 117728251 [HAMP] -| slc40a1/si:ch211-254p10.2
* Dopamine -> drd1a/drd1b/117734268 [DRD1]; drd2a group (drd2a, drd2l, drd3, drd4b, drd4a); the complex of drd1a/drd1b/117734268 [DRD1] + drd2a/drd2l
* drd2a group -> gnai3 group
* drd1a/drd1b/117734268 [DRD1] -> gnas group
* drd1a/drd1b/117734268 [DRD1] -> gna11b group
* drd1a/drd1b/117734268 [DRD1] --- drd2a/drd2l
* pmch/pmchl -> mchr1b/mchr1a/mchr2b
* mchr1b/mchr1a/mchr2b -> gna11b group; gnai3 group
* oxt -> oxtrb/oxtra
* oxtrb/oxtra -> gna11b group
* avp -> avpr1aa/117726133 [AVPR1A]; avpr2b.1 group (avpr2b.1, 117731290 [AVPR2], 117733214 [AVPR2], 117734068 [AVPR2])
* avpr2b.1 group -> gna11b group
* avpr1aa/117726133 [AVPR1A] -> gnas group
* igf1/igf3/igf2b -> igf1rb/igf1ra
* igf1rb/igf1ra -> irs4b group (irs4b, irs2b, si:ch211-284e13.4, si:ch73-335l21.1, 117741504 [IRS2])
* irs4b group -> pik3ca group (pik3ca, pik3cd, pik3cb, pik3r3b, pik3r1, pik3r2, 117746514 [PIK3CA_B_D], 117747650 [PIK3CA_B_D], 117729698 [PIK3R1_2_3], 117736025 [PIK3R1_2_3], 117746515 [PIK3R1_2_3])
* ins -> insrb/insra
* insrb/insra -> irs4b group
* gcgb/117746310 [GCG] -> gcgra/gcgrb/117749085 [GCGR]
* gcgra/gcgrb/117749085 [GCGR] -> gnas group; gna11b group
* pdyn/117746828 [PENK] -> oprd1a group (oprd1a, oprd1b, oprk1, oprm1, oprl1, 117749568 [OPRK1])
* oprd1a group -> gna11b group; gnai3 group
* cga -> tshr/117740850 [TSHR]
* tshr/117740850 [TSHR] -> gnas group; gna11b group
* gh1/smtla -> ghra/ghrb/117741105 [GHR]
* ghra/ghrb/117741105 [GHR] -> jak2b/jak2a
* jak2b/jak2a -> stat5a/117748445 [STAT5B]
* beta-Endorphin -> oprd1a group
* 117726390 [IAPP] -> calcr/ramp2/117749723 [RAMP3]
* calcr/ramp2/117749723 [RAMP3] -> gnas group
* epoa -> epor
* epor -> jak2b/jak2a
* ghrl -> ghsra
* ghsra -> gnas group; gna11b group
* cga -> fshr
* fshr -> gnas group
* 3',5'-Cyclic AMP -> rapgef3/rapgef4/117746382 [RAPGEF4]
* lhb/cga -> lhcgr
* lhcgr -> gnas group; gna11b group
* alpha-Melanotropin/beta-Melanotropin/gamma-Melanotropin -> mc1r/mc2r/mc4r
* mc1r/mc2r/mc4r -> gnas group; gnai3 group; gna11b group
* Corticotropin -> mc1r/mc2r/mc4r
* 117739072 [CCK] -> cckbrb/117745383 [CCKAR]
* cckbrb/117745383 [CCKAR] -> gna11b group; gna12a group (gna12a, gna13b, gnb1b, gnb2, gnb3b, gnb3a, gnb5a, gnb5b, gng2, gng3, gng7, gng8, gng10, gng12b, gng12a, gng13b, gngt1, gngt2b, 117749238 [GNA13], 117733203 [GNB1], 117744228 [GNG4], 117729206 [GNG5], si:dkey-204f11.64, 117746007 [GNG5], si:ch211-286b5.5, 117734545 [GNG13])
* gna12a group -> rhoab group (rhoab, rhoaa, 117730678 [RHOA], 117730842 [RHOA], 117733461 [RHOA], 117733462 [RHOA])
* gucy2c/si:ch73-139e5.4 -> 3',5'-Cyclic GMP
* prl2/prl -> prlra
* prlra -> jak2b/jak2a
* jak2b/jak2a -> stat3/stat5a/117748445 [STAT5B]
* Triiodothyronine -> thrb/117734510 [THRA]
* vip -> ghrhrb group (ghrhrb, ghrhra, vipr1b, 117746702 [VIPR1])
* ghrhrb group -> gnas group; gnai3 group; gna11b group
* calca/117731852 [CALC] -> calcr
* calcr -> gnas group; gnai3 group; gna11b group
* Triiodothyronine -> 117750141 [ITGAV]/117734681 [ITGB3]/117748579 [ITGB3]
* 117750141 [ITGAV]/117734681 [ITGB3]/117748579 [ITGB3] -> plcb2 group; src/117731319 [SRC]
* Thyroxine -> 117750141 [ITGAV]/117734681 [ITGB3]/117748579 [ITGB3]
* Calcitonin gene-related peptide 1/Calcitonin gene-related peptide 2 -> calcr
* Estradiol-17beta -> esr1/esr2a/esr2b; gper1/117748508 [GPER1]
* gper1/117748508 [GPER1] -> gnas group
* esr1/esr2a/esr2b -> src/117731319 [SRC]
* src/117731319 [SRC] -> pik3ca group
* smad1/smad5/smad9 -> smad4a/117736424 [SMAD4]/si:dkey-222b8.1
* pthlha/pth4/117732093 [PTHLH] -> pth1r/pth3r
* pth1r/pth3r -> gna11b group; gnas group
* 117726157 [LEP] -> lepr
* lepr -> jak2b/jak2a
* thpo -> mpl
* mpl -> jak2b/jak2a
* adipor2/adipor1a -> appl1
* appl1 -> stk11

## Genes
* pik3ca (117729144): phosphatidylinositol 4,5-bisphosphate 3-kinase catalytic subunit alpha isoform isoform X1 [K00922; EC 2.7.1.153]
* pik3cd (117732996): phosphatidylinositol 4,5-bisphosphate 3-kinase catalytic subunit delta isoform isoform X1 [K00922; EC 2.7.1.153]
* pik3cb (117741125): phosphatidylinositol 4,5-bisphosphate 3-kinase catalytic subunit beta isoform isoform X1 [K00922; EC 2.7.1.153]
* 117746514: phosphatidylinositol 4,5-bisphosphate 3-kinase catalytic subunit alpha isoform [K00922; EC 2.7.1.153]
* 117747650: phosphatidylinositol 4,5-bisphosphate 3-kinase catalytic subunit alpha isoform-like isoform X1 [K00922; EC 2.7.1.153]
* dio1 (117730120): type I thyroxine 5'-deiodinase [K01562; EC 1.21.99.4]
* pik3r3b (117729683): phosphoinositide-3-kinase, regulatory subunit 3b (gamma) isoform X1 [K02649]
* 117729698: phosphatidylinositol 3-kinase regulatory subunit gamma-like [K02649]
* 117736025: phosphatidylinositol 3-kinase regulatory subunit alpha-like isoform X1 [K02649]
* pik3r1 (117740185): phosphatidylinositol 3-kinase regulatory subunit alpha isoform X1 [K02649]
* 117746515: phosphatidylinositol 3-kinase regulatory subunit gamma-like isoform X1 [K02649]
* pik3r2 (117746960): phosphatidylinositol 3-kinase regulatory subunit beta [K02649]
* adra1aa (117736545): adrenergic receptor alpha-1A [K04135]
* adra1ab (117740585): adrenergic receptor alpha-1A [K04135]
* adra1d (117736739): adrenergic receptor alpha-1D [K04137]
* adra2a (117733800): adrenergic receptor alpha-2A [K04138]
* 117744186: adrenergic receptor alpha-2A [K04138]
* adra2b (117736434): adrenergic receptor alpha-2B [K04139]
* 117740647: adrenergic receptor alpha-2B [K04139]
* 117728688: adrenergic receptor alpha-2C [K04140]
* adra2c (117735352): adrenergic receptor alpha-2C [K04140]
* adra2db (117737401): adrenergic receptor alpha-2C [K04140]
* 117747859: adrenergic receptor alpha-2C [K04140]
* adrb1 (117748874): adrenergic receptor beta-1 [K04141]
* adrb2a (117738030): adrenergic receptor beta-2 [K04142]
* 117743255: adrenergic receptor beta-2 [K04142]
* adrb3a (117736188): adrenergic receptor beta-3 [K04143]
* 117734268: dopamine receptor D1 [K04144]
* drd1a (117737585): dopamine receptor D1 [K04144]
* drd1b (117742897): dopamine receptor D1 [K04144]
* drd2a (117741476): dopamine receptor D2 [K04145]
* drd2l (117745358): dopamine receptor D2 [K04145]
* drd3 (117749578): dopamine receptor D3 [K04146]
* drd4b (117725320): dopamine receptor D4 [K04147]
* drd4a (117731945): dopamine receptor D4 [K04147]
* agtr1b (117749684): type-1A angiotensin II receptor [K04166]
* 117737526: angiotensin II receptor type 2 [K04167]
* 117745383: cholecystokinin receptor-like [K04194]
* cckbrb (117750506): cholecystokinin receptor [K04194]
* mc1r (117748432): melanocortin 1 receptor [K04199]
* mc2r (117727942): melanocortin 2 receptor [K04200]
* mc4r (117749562): melanocortin 4 receptor [K04202]
* oprd1a (117738989): delta-type opioid receptor [K04213]
* oprd1b (117745856): delta-type opioid receptor [K04213]
* oprk1 (117746090): kappa-type opioid receptor [K04214]
* 117749568: kappa-type opioid receptor [K04214]
* oprm1 (117744353): mu-type opioid receptor [K04215]
* oprl1 (117733529): nociceptin receptor [K04216]
* sstr1b (117747786): somatostatin receptor 1 [K04217]
* 117735092: somatostatin receptor type 2-like [K04218]
* 117749219: somatostatin receptor type 2-like [K04218]
* sstr3a (117734994): somatostatin receptor 3 [K04219]
* 117726133: arginine vasopressin receptor 1A [K04226]
* avpr1aa (117732286): arginine vasopressin receptor 1A [K04226]
* avpr2b.1 (117730645): arginine vasopressin receptor 2 [K04228]
* 117731290: arginine vasopressin receptor 2 [K04228]
* 117733214: arginine vasopressin receptor 2 [K04228]
* 117734068: arginine vasopressin receptor 2 [K04228]
* oxtrb (117730493): oxytocin receptor [K04229]
* oxtra (117730829): oxytocin receptor [K04229]
* hcrtr2 (117744247): hypocretin (orexin) receptor 2 [K04239]
* gper1 (117735311): G-protein coupled estrogen receptor 1 [K04246]
* 117748508: G-protein coupled estrogen receptor 1 [K04246]
* fshr (117748512): follicle stimulating hormone receptor [K04247]
* lhcgr (117743963): lutropin-choriogonadotropic hormone receptor [K04248]
* tshr (117727212): thyrotropin receptor [K04249]
* 117740850: thyrotropin receptor [K04249]
* 117725110: putative gonadotropin-releasing hormone II receptor [K04280]
* 117751281: putative gonadotropin-releasing hormone II receptor [K04280]
* trhra (117728099): thyrotropin-releasing hormone receptor [K04282]
* trhr2 (117732322): thyrotropin-releasing hormone receptor [K04282]
* 117733669: thyrotropin-releasing hormone receptor [K04282]
* ghsra (117751122): growth hormone secretagogue receptor [K04284]
* prlhr2a (117736659): prolactin releasing hormone receptor [K04314]
* 117740378: prolactin releasing hormone receptor [K04314]
* si:dkey-202l22.3 (117741615): prolactin releasing hormone receptor [K04314]
* prlh2r (117751585): prolactin releasing hormone receptor [K04314]
* mchr1b (117734620): melanin-concentrating hormone receptor 1 [K04320]
* mchr1a (117739463): melanin-concentrating hormone receptor 1 [K04320]
* prkacab (117729101): cAMP-dependent protein kinase catalytic subunit alpha [K04345; EC 2.7.11.11]
* prkacba (117729746): protein kinase, cAMP-dependent, catalytic, beta a isoform X1 [K04345; EC 2.7.11.11]
* prkacaa (117734821): protein kinase, cAMP-dependent, catalytic, alpha, genome duplicate a [K04345; EC 2.7.11.11]
* prkacbb (117746316): protein kinase, cAMP-dependent, catalytic, beta b isoform X1 [K04345; EC 2.7.11.11]
* gna12a (117737754): guanine nucleotide-binding protein subunit alpha-12a [K04346]
* gng12b (117729629): guanine nucleotide-binding protein G(I)/G(S)/G(O) subunit gamma-12 [K04347]
* gng12a (117745928): guanine nucleotide-binding protein G(I)/G(S)/G(O) subunit gamma-12a [K04347]
* 117746382: rap guanine nucleotide exchange factor 4-like isoform X1 [K04351]
* rapgef4 (117750235): rap guanine nucleotide exchange factor 4 [K04351]
* jak2b (117736244): tyrosine-protein kinase JAK2 [K04447; EC 2.7.10.2]
* jak2a (117740130): tyrosine-protein kinase JAK2a [K04447; EC 2.7.10.2]
* 117736424: mothers against decapentaplegic homolog 4 [K04501]
* si:dkey-222b8.1 (117738600): mothers against decapentaplegic homolog 4 isoform X1 [K04501]
* smad4a (117740108): mothers against decapentaplegic homolog 4a [K04501]
* 117730678: rho-related GTP-binding protein RhoA-B [K04513]
* 117730842: rho-related GTP-binding protein RhoC-like [K04513]
* rhoab (117733369): rho-related GTP-binding protein RhoA-B [K04513]
* 117733461: rho-related GTP-binding protein RhoA-D [K04513]
* 117733462: rho-related GTP-binding protein RhoA-C-like [K04513]
* rhoaa (117733905): rho-related GTP-binding protein RhoA-A [K04513]
* ins (117742832): insulin [K04526]
* insrb (117729437): insulin receptor b isoform X1 [K04527; EC 2.7.10.1]
* insra (117745971): insulin receptor a isoform X1 [K04527; EC 2.7.10.1]
* 117732641: guanine nucleotide-binding protein G(o) subunit alpha [K04534]
* gnao1b (117749935): guanine nucleotide-binding protein G(o) subunit alpha [K04534]
* gnb1b (117730551): guanine nucleotide-binding protein G(I)/G(S)/G(T) subunit beta-1 [K04536]
* 117733203: guanine nucleotide-binding protein G(I)/G(S)/G(T) subunit beta-1 [K04536]
* gnb2 (117742687): guanine nucleotide-binding protein G(I)/G(S)/G(T) subunit beta-2 [K04537]
* gnb5a (117732477): guanine nucleotide-binding protein subunit beta-5 [K04539]
* gnb5b (117749706): guanine nucleotide-binding protein subunit beta-5 [K04539]
* gng3 (117742908): guanine nucleotide-binding protein G(I)/G(S)/G(O) subunit gamma-3 [K04540]
* 117744228: guanine nucleotide-binding protein G(I)/G(S)/G(O) subunit gamma-4 [K04541]
* 117729206: guanine nucleotide-binding protein G(I)/G(S)/G(O) subunit gamma-5 [K04542]
* si:dkey-204f11.64 (117734966): guanine nucleotide-binding protein G(I)/G(S)/G(O) subunit gamma-5 [K04542]
* 117746007: guanine nucleotide-binding protein G(I)/G(S)/G(O) subunit gamma-5 [K04542]
* gng7 (117751667): guanine nucleotide-binding protein G(I)/G(S)/G(O) subunit gamma-7 [K04543]
* gng8 (117742856): guanine nucleotide-binding protein G(I)/G(S)/G(O) subunit gamma-8 [K04544]
* si:ch211-286b5.5 (117738318): guanine nucleotide-binding protein G(I)/G(S)/G(O) subunit gamma-10 [K04545]
* gng10 (117740623): guanine nucleotide-binding protein G(I)/G(S)/G(O) subunit gamma-10 [K04545]
* 117734545: guanine nucleotide-binding protein G(I)/G(S)/G(O) subunit gamma-13 [K04547]
* gng13b (117735236): guanine nucleotide-binding protein G(I)/G(S)/G(O) subunit gamma-13 [K04547]
* gngt1 (117739395): guanine nucleotide-binding protein G(T) subunit gamma-T1 [K04548]
* gngt2b (117749048): guanine nucleotide-binding protein G(I)/G(S)/G(O) subunit gamma-T2 [K04549]
* calcr (117739171): calcitonin receptor [K04576]
* crhr1 (117748723): corticotropin releasing hormone receptor 1 [K04578]
* crhr2 (117746402): corticotropin releasing hormone receptor 2 [K04579]
* gcgra (117735675): glucagon receptor [K04583]
* gcgrb (117736713): glucagon receptor [K04583]
* 117749085: glucagon receptor [K04583]
* ghrhrl (117730158): growth hormone releasing hormone receptor [K04584]
* pth1r (117746401): parathyroid hormone receptor 1 [K04585]
* pth3r (117748841): parathyroid hormone receptor 1 [K04585]
* ghrhrb (117729793): vasoactive intestinal peptide receptor 1 [K04589]
* ghrhra (117746334): vasoactive intestinal peptide receptor 1 [K04589]
* 117746702: vasoactive intestinal peptide receptor 1 [K04589]
* vipr1b (117749545): vasoactive intestinal peptide receptor 1 [K04589]
* 117731260: guanine nucleotide-binding protein G(i) subunit alpha-2 [K04630]
* gnai3 (117732953): guanine nucleotide-binding protein G(i) subunit alpha [K04630]
* 117731150: guanine nucleotide-binding protein G(s) subunit alpha [K04632]
* gnas (117733591): guanine nucleotide-binding protein G(s) subunit alpha [K04632]
* 117729273: guanine nucleotide-binding protein G(q) subunit alpha-like isoform X1 [K04634]
* 117736126: guanine nucleotide-binding protein G(q) subunit alpha [K04634]
* 117740833: guanine nucleotide-binding protein G(q) subunit alpha-like isoform X1 [K04634]
* gna11b (117751460): guanine nucleotide-binding protein subunit alpha-11 [K04635]
* 117736552: guanine nucleotide-binding protein subunit alpha-14 [K04636]
* 117729677: guanine nucleotide-binding protein subunit alpha-15 [K04637]
* gna13b (117734523): guanine nucleotide-binding protein subunit alpha-13 [K04639]
* 117749238: guanine nucleotide-binding protein subunit alpha-13 [K04639]
* 117743725: bone morphogenetic protein receptor type-1A-like [K04673; EC 2.7.11.30]
* 117750544: activin receptor type-1-like [K04675; EC 2.7.11.30]
* acvr1l (117751309): activin receptor type-1 [K04675; EC 2.7.11.30]
* smad1 (117737838): mothers against decapentaplegic homolog 1 [K04676]
* stat3 (117734569): signal transducer and activator of transcription 3 isoform X1 [K04692]
* mchr2b (117737922): melanin-concentrating hormone receptor 2 [K05054]
* lepr (117729371): leptin receptor isoform X1 [K05062]
* epor (117734676): erythropoietin receptor [K05079]
* ghra (117736215): growth hormone receptor [K05080]
* ghrb (117740885): growth hormone receptor [K05080]
* 117741105: growth hormone receptor [K05080]
* prlra (117740349): prolactin receptor [K05081]
* mpl (117729912): thrombopoietin receptor [K05082]
* igf1rb (117727293): insulin-like growth factor 1b receptor isoform X1 [K05087; EC 2.7.10.1]
* igf1ra (117732564): insulin-like growth factor 1a receptor [K05087; EC 2.7.10.1]
* 117739072: cholecystokinin-like [K05226]
* 117727499: pro-opiomelanocortin-like [K05228]
* 117738801: pro-opiomelanocortin-like [K05228]
* 117738881: pro-opiomelanocortin-like [K05228]
* pmch (117726525): pro-melanin-concentrating hormone [K05229]
* pmchl (117740654): pro-melanin-concentrating hormone [K05229]
* avp (117736753): arginine vasopressin [K05242]
* oxt (117736752): oxytocin-neurophysin 1 [K05243]
* hcrt (117734797): hypocretin (orexin) neuropeptide [K05246]
* gnrh2 (117730732): gonadotropin-releasing hormone [K05252]
* gnrh3 (117744050): gonadotropin-releasing hormone [K05252]
* trh (117733987): thyrotropin-releasing hormone [K05253]
* ghrl (117730472): ghrelin [K05254]
* 117746541: corticotropin-releasing hormone [K05256]
* crhb (117749637): corticotropin-releasing hormone [K05256]
* ucn3l (117726376): urocortin 2/3 [K05257]
* 117731345: urocortin 2/3 [K05257]
* 117746310: glucagon [K05259]
* gcgb (117750153): glucagon [K05259]
* ghrh (117730554): growth hormone-releasing hormone [K05260]
* vip (117743796): vasoactive intestinal peptide [K05264]
* 117734776: motilin receptor [K05266]
* mlnr (117741406): motilin receptor [K05266]
* prlh2 (117749912): prolactin-releasing peptide [K05269]
* 117726157: leptin-B-like isoform X1 [K05424]
* epoa (117748175): erythropoietin [K05437]
* gh1 (117734622): growth hormone [K05438]
* smtla (117741421): growth hormone [K05438]
* prl2 (117726355): prolactin [K05439]
* prl (117735008): prolactin [K05439]
* igf1 (117726064): LOW QUALITY PROTEIN: insulin-like growth factor I [K05459]
* igf3 (117733820): insulin-like growth factor 3 [K05459]
* 117734510: thyroid hormone receptor alpha isoform X1 [K05547]
* 117731319: proto-oncogene tyrosine-protein kinase Src-like isoform X1 [K05704; EC 2.7.10.2]
* src (117733112): proto-oncogene tyrosine-protein kinase Src [K05704; EC 2.7.10.2]
* plcb2 (117725449): 1-phosphatidylinositol 4,5-bisphosphate phosphodiesterase beta-2 [K05858; EC 3.1.4.11]
* 117727266: 1-phosphatidylinositol 4,5-bisphosphate phosphodiesterase beta-4-like isoform X1 [K05858; EC 3.1.4.11]
* 117727721: 1-phosphatidylinositol 4,5-bisphosphate phosphodiesterase beta-1-like [K05858; EC 3.1.4.11]
* 117743988: 1-phosphatidylinositol 4,5-bisphosphate phosphodiesterase beta-1 [K05858; EC 3.1.4.11]
* plcb3 (117748011): 1-phosphatidylinositol 4,5-bisphosphate phosphodiesterase beta-3 [K05858; EC 3.1.4.11]
* 117750141: LOW QUALITY PROTEIN: integrin alpha-V-like [K06487]
* 117734681: integrin beta-3-like [K06493]
* 117748579: integrin beta-3-like [K06493]
* thpo (117741715): thrombopoietin [K06854]
* 117741504: LOW QUALITY PROTEIN: insulin receptor substrate 2-like [K07187]
* irs4b (117747932): insulin receptor substrate 2-B [K07187]
* irs2b (117750188): insulin receptor substrate 2 [K07187]
* adipor2 (117726069): adiponectin receptor protein 2 [K07297]
* adipor1a (117730967): adiponectin receptor protein 1a [K07297]
* stk11 (117747050): serine/threonine-protein kinase STK11 [K07298; EC 2.7.11.1]
* 117743960: cGMP-dependent protein kinase 1-like [K07376; EC 2.7.11.12]
* prkg1b (117749148): cGMP-dependent protein kinase 1 [K07376; EC 2.7.11.12]
* gnb3b (117738785): guanine nucleotide-binding protein G(I)/G(S)/G(T) subunit beta-3 [K07825]
* gnb3a (117745475): guanine nucleotide-binding protein G(I)/G(S)/G(T) subunit beta-3 [K07825]
* gng2 (117751151): guanine nucleotide-binding protein G(I)/G(S)/G(O) subunit gamma-2 [K07826]
* rapgef3 (117733002): Rap guanine nucleotide exchange factor 3 [K08014]
* 117726390: islet amyloid polypeptide [K08039]
* 117739285: adenylate cyclase 2 [K08042; EC 4.6.1.1]
* adcy2a (117745342): adenylate cyclase 2 [K08042; EC 4.6.1.1]
* 117727465: adenylate cyclase 3 [K08043; EC 4.6.1.1]
* adcy3a (117728051): adenylate cyclase 3 [K08043; EC 4.6.1.1]
* adcy5 (117750304): adenylate cyclase 5 [K08045; EC 4.6.1.1]
* adcy7 (117726078): adenylate cyclase 7 [K08047; EC 4.6.1.1]
* si:dkey-206f10.1 (117727096): adenylate cyclase 8 [K08048; EC 4.6.1.1]
* adcy8 (117746031): adenylate cyclase 8 [K08048; EC 4.6.1.1]
* 117735526: adenylate cyclase 9 [K08049; EC 4.6.1.1]
* adcy9a (117737161): adenylate cyclase 9 [K08049; EC 4.6.1.1]
* slc16a10 (117727067): monocarboxylate transporter 10 [K08187]
* slc16a2 (117737624): monocarboxylate transporter 8 [K08231]
* thrb (117738870): thyroid hormone receptor beta isoform X1 [K08362]
* ramp2 (117735431): receptor activity modifying protein 2 [K08448]
* 117749723: receptor activity modifying protein 3 [K08449]
* lhb (117743696): lutropin subunit beta [K08521]
* cga (117751466): glycoprotein hormones alpha chain [K08522]
* esr1 (117727053): estrogen receptor [K08550]
* esr2a (117727316): estrogen receptor 2a isoform X1 [K08551]
* esr2b (117751640): estrogen receptor 2b [K08551]
* appl1 (117731118): DCC-interacting protein 13-alpha [K08733]
* 117726118: solute carrier organic anion transporter family member 1C1-like [K08747]
* 117726504: solute carrier organic anion transporter family member 1C1-like [K08747]
* 117732387: solute carrier organic anion transporter family member 1C1-like [K08747]
* 117741558: solute carrier organic anion transporter family member 1C1-like [K08747]
* agt (117744132): angiotensinogen [K09821]
* stat5a (117734568): signal transducer and activator of transcription 5A [K11224]
* 117748445: signal transducer and activator of transcription 5B-like isoform X1 [K11224]
* gucy2c (117734866): heat-stable enterotoxin receptor [K12320; EC 4.6.1.2]
* si:ch73-139e5.4 (117748500): heat-stable enterotoxin receptor [K12320; EC 4.6.1.2]
* npr1b (117745872): atrial natriuretic peptide receptor 1 [K12323; EC 4.6.1.2]
* 117729402: LOW QUALITY PROTEIN: atrial natriuretic peptide receptor 2-like [K12324; EC 4.6.1.2]
* 117740420: atrial natriuretic peptide receptor 2 [K12324; EC 4.6.1.2]
* 117747915: atrial natriuretic peptide receptor 1-like [K12324; EC 4.6.1.2]
* npr3 (117736486): atrial natriuretic peptide clearance receptor [K12325]
* calca (117725683): calcitonin [K12332]
* 117731852: calcitonin [K12332]
* nppa (117733522): natriuretic peptide A [K12334]
* nppc (117729785): natriuretic peptide C [K12336]
* nppcl (117745497): natriuretic peptide C [K12336]
* nppcl2 (117747978): natriuretic peptide C [K12336]
* nos1 (117736441): nitric-oxide synthase, brain [K13240; EC 1.14.13.39]
* bmpr1ba (117736623): bone morphogenetic protein receptor type-1B [K13578; EC 2.7.11.30]
* bmpr1bb (117740715): bone morphogenetic protein receptor, type IBb [K13578; EC 2.7.11.30]
* igf2b (117732668): insulin-like growth factor 2b [K13769]
* si:ch211-254p10.2 (117745784): solute carrier family 40 member 1 [K14685]
* slc40a1 (117750275): solute carrier family 40 member 1 [K14685]
* 117742311: hephaestin [K14735; EC 1.16.3.1]
* pdyn (117733904): proenkephalin-B [K15840]
* si:ch211-284e13.4 (117742765): insulin receptor substrate 1-B [K16172]
* si:ch73-335l21.1 (117747750): insulin receptor substrate 1-B [K16172]
* smad5 (117737443): mothers against decapentaplegic homolog 5 [K16790]
* smad9 (117742488): mothers against decapentaplegic homolog 9 [K16791]
* dio2 (117725486): type II thyroxine 5'-deiodinase [K17904; EC 1.21.99.4]
* 117746828: proenkephalin-A-like [K18832]
* prkg3 (117727574): cGMP-dependent protein kinase 2 [K19477; EC 2.7.11.12]
* prkg2 (117735803): cGMP-dependent protein kinase 2 [K19477; EC 2.7.11.12]
* 117744101: cGMP-dependent protein kinase 2 [K19477; EC 2.7.11.12]
* pthlha (117726311): parathyroid hormone-related hormone [K22608]
* pth4 (117731403): parathyroid hormone-related hormone [K22608]
* 117732093: parathyroid hormone-related hormone [K22608]
* 117728251: hepcidin-like [K23106]
* ucn1 (117727234): urocortin [K23142]
